O-Antigen nucleotide sugar biosynthesis - Hibiscus syriacus (Rose-of-Sharon)
KEGG pathway hsyr00541
Organism: Hibiscus syriacus (Rose-of-Sharon) (Eukaryotes > Plants > Eudicots > Mallow family)
Derived from the reference map by orthology, which does not show that the pathway is active here.
Class: Metabolism > Glycan biosynthesis and metabolism

GDP-L-Fuc biosynthesis, GDP-Man => GDP-L-Fuc (module M01016, complete in this genome):
1) GDP-mannose => GDP-4-dehydro-6-deoxy-D-mannose. GDP-mannose <=> GDP-4-dehydro-6-deoxy-D-mannose + H2O (R00888, EC 4.2.1.47). Catalysed by GDPmannose 4,6-dehydratase: 120152457, 120153057, 120166796, 120170831, 120183812, 120196457.
2) GDP-4-dehydro-6-deoxy-D-mannose => GDP-L-fucose. GDP-L-fucose + NADP+ <=> GDP-4-dehydro-6-deoxy-D-mannose + NADPH + H+ (R05692, EC 1.1.1.271). Catalysed by GDP-L-fucose synthase: 120132323, 120157061, 120182214.

CMP-KDO biosynthesis, ribulose-5P => CMP-KDO (module M00063, partly present):
1) D-Ribulose 5-phosphate <=> D-Arabinose 5-phosphate. D-Arabinose 5-phosphate <=> D-Ribulose 5-phosphate (R01530, EC 5.3.1.13). Catalysed by arabinose-5-phosphate isomerase: 120182478, 120186207, 120188574, 120203276.
2) D-Arabinose 5-phosphate => 3-Deoxy-D-manno-octulosonate 8-phosphate. 3-Deoxy-D-manno-octulosonate 8-phosphate + Orthophosphate <=> Phosphoenolpyruvate + D-Arabinose 5-phosphate + H2O (R03254, EC 2.5.1.55). Catalysed by 2-dehydro-3-deoxyphosphooctonate aldolase (KDO 8-P synthase): 120116447, 120145147.
3) 3-Deoxy-D-manno-octulosonate 8-phosphate => 3-Deoxy-D-manno-octulosonate. Reaction R03350. No gene is listed for this step.
4) 3-Deoxy-D-manno-octulosonate => CMP-3-deoxy-D-manno-octulosonate. CTP + 3-Deoxy-D-manno-octulosonate <=> Diphosphate + CMP-3-deoxy-D-manno-octulosonate (R03351, EC 2.7.7.38). Catalysed by 3-deoxy-manno-octulosonate cytidylyltransferase (CMP-KDO synthetase): 120142376, 120167531.

Further reactions:
* UDP-glucose => UDP-glucuronate. UDP-glucose + H2O + 2 NAD+ <=> UDP-glucuronate + 2 NADH + 2 H+ (R00286, EC 1.1.1.22). Catalysed by UDPglucose 6-dehydrogenase: 120118193, 120122877, 120130880, 120132887, 120140837, 120156415, 120170526, 120184353, 120193435, 120203767, 120208391.
* UDP-glucose => UDP-4-dehydro-6-deoxy-D-glucose. UDP-glucose <=> UDP-4-dehydro-6-deoxy-D-glucose + H2O (R00293, EC 4.2.1.76). Catalysed by UDP-glucose 4,6-dehydratase: 120114134, 120123741, 120133784, 120155427, 120159226, 120178701, 120184552.
* D-Mannose 1-phosphate <=> GDP-mannose. GTP + D-Mannose 1-phosphate <=> Diphosphate + GDP-mannose (R00885, EC 2.7.7.13). Catalysed by mannose-1-phosphate guanylyltransferase: 120115408, 120117284, 120118616, 120140077, 120143164, 120172681, 120176430, 120185001, 120213325.
* Ferricytochrome b5 => Ferrocytochrome b5. NADH + 2 Ferricytochrome b5 <=> NAD+ + 2 Ferrocytochrome b5 + H+ (R00100, EC 1.6.2.2). Catalysed by cytochrome-b5 reductase: 120139222, 120143610, 120155540, 120156607, 120167905, 120183620, 120196408.
* D-Glucose 1-phosphate <=> UDP-glucose. UTP + D-Glucose 1-phosphate <=> Diphosphate + UDP-glucose (R00289, EC 2.7.7.64, 2.7.7.9). Catalysed by UTP--glucose-1-phosphate uridylyltransferase: 120130252, 120139017, 120165654, 120171497, 120197098, 120208193, 120209046; UDP-sugar pyrophosphorylase: 120207178; UTP---glucose-1-phosphate uridylyltransferase: 120200610.
* N-Acetyl-alpha-D-glucosamine 1-phosphate => UDP-N-acetyl-alpha-D-glucosamine. UTP + N-Acetyl-alpha-D-glucosamine 1-phosphate <=> Diphosphate + UDP-N-acetyl-alpha-D-glucosamine (R00416, EC 2.7.7.23). Catalysed by UDP-N-acetylglucosamine/UDP-N-acetylgalactosamine diphosphorylase: 120178003, 120189954, 120209924.

Modules complete in this genome:
* GDP-L-Fuc biosynthesis, GDP-Man => GDP-L-Fuc (M01016)
* UDP-L-Rha biosynthesis, UDP-Glc => UDP-L-Rha (M01021)
